thiamine formation from pyrithiamine and oxythiamine (yeast) in Chondrus crispus
Subsystem of ccrgem Chondrus 1.3, a genome-scale metabolic model of Chondrus crispus. It holds 3 reactions and 3 genes.

reaction | equation | compartment | EC | gene rule | PMID
PYRIMSYN3-RXN: ATP:4-amino-2-methyl-5-phosphomethylpyrimidine phosphotransferase | ATP + 4-amino-2-methyl-5-(phosphooxymethyl)pyrimidine => 4-amino-2-methyl-5-(diphosphomethyl)pyrimidine + ADP | cytosol | - | CHC_T00006163001_1 | -
THI-P-SYN-RXN: 2-Methyl-4-amino-5-hydroxymethylpyrimidine-diphosphate:4-methyl-5- | 4-amino-2-methyl-5-(diphosphomethyl)pyrimidine + H+ + 4-methyl-5-(2-phosphooxyethyl)thiazole => diphosphate + thiamine phosphate | cytosol | - | (CHC_T00006163001_1) or (CHC_T00006435001_1) | -
THIAZOLSYN3-RXN: ATP:4-methyl-5-(2-hydroxyethyl)-thiazole 2-phosphotransferase | ATP + 5-(2-hydroxyethyl)-4-methylthiazole => 4-methyl-5-(2-phosphooxyethyl)thiazole + H+ + ADP | cytosol | - | CHC_T00007093001_1 | -